Riboflavin biosynthesis in Mycobacterium kyorinense

Class: Cofactor biosynthesis. Proteins placed by automatic annotation (unreviewed entries).

Sub-pathway: 2-hydroxy-3-oxobutyl phosphate from D-ribulose 5-phosphate
Step 1 of 1: 3,4-dihydroxy-2-butanone-4-phosphate synthase (EC 4.1.99.12); GTP cyclohydrolase II (EC 3.5.4.25). Genes: ribBA (AWC14_21810, A0A1X1YE31)
  D-ribulose 5-phosphate = (2S)-2-hydroxy-3-oxobutyl phosphate + formate + H(+) [RHEA:18457]
  GTP + 4 H2O = 2,5-diamino-6-hydroxy-4-(5-phosphoribosylamino)-pyrimidine + formate + 2 phosphate + 3 H(+) [RHEA:23704]

Sub-pathway: 5-amino-6-(D-ribitylamino)uracil from GTP
Step 2 of 4: diaminohydroxyphosphoribosylaminopyrimidine deaminase (EC 3.5.4.26); 5-amino-6-(5-phosphoribosylamino)uracil reductase (EC 1.1.1.193). Genes: AWC14_21790 (A0A1X1YE88)
  2,5-diamino-6-hydroxy-4-(5-phosphoribosylamino)-pyrimidine + H2O + H(+) = 5-amino-6-(5-phospho-D-ribosylamino)uracil + NH4(+) [RHEA:21868]
  5-amino-6-(5-phospho-D-ribitylamino)uracil + NADP(+) = 5-amino-6-(5-phospho-D-ribosylamino)uracil + NADPH + H(+) [RHEA:17845]

Sub-pathway: riboflavin from 2-hydroxy-3-oxobutyl phosphate and 5-amino-6-(D-ribitylamino)uracil
Step 1 of 2: 6,7-dimethyl-8-ribityllumazine synthase (EC 2.5.1.78). Genes: ribH (AWC14_21815, A0A1X1YE89)
  (2S)-2-hydroxy-3-oxobutyl phosphate + 5-amino-6-(D-ribitylamino)uracil = 6,7-dimethyl-8-(1-D-ribityl)lumazine + phosphate + 2 H2O + H(+) [RHEA:26152]
